Congenital Hand Deformities
Mus musculus, Rat Genome Database disease ontology annotations

Alterations or deviations from normal shape or size which result in a disfigurement of the hand occurring at or before birth.

Identifier: DOID:9004795
Synonyms: Congenital Hand Deformity
Parent terms: is a Congenital Upper Extremity Deformities; is a Hand Deformities
Child terms with annotated genes: acheiropody (1); hydrolethalus syndrome (2); tarsal-carpal coalition syndrome (1); Van Maldergem syndrome (3); cold-induced sweating syndrome (4); hand-foot-genital syndrome (1); ectrodactyly, ectodermal dysplasia, and cleft lip-palate syndrome 3 (1); Schinzel-Giedion syndrome (1); trichorhinophalangeal syndrome type III (1); Teebi hypertelorism syndrome (3); Catel Manzke syndrome (2); split hand-foot malformation 1 with sensorineural hearing loss (1); Fuhrmann syndrome (1); camptodactyly-arthropathy-coxa vara-pericarditis syndrome (1); brachydactyly type E1 (2); brachydactyly type E2 (1); camptodactyly-tall stature-scoliosis-hearing loss syndrome (1); Vohwinkel syndrome (1); Laurin-Sandrow syndrome (1); IVIC syndrome (1); distal arthrogryposis type 1 (5); distal arthrogryposis type 3 (1); DOORS syndrome (4); ectodermal dysplasia, ectrodactyly, and macular dystrophy syndrome (1); Eiken syndrome (1); otopalatodigital syndrome spectrum disorder (4); syndactyly type 8 (1); Aarskog syndrome (1); terminal osseous dysplasia (1); Weaver syndrome (2); Coffin-Siris syndrome (17); Growth Mental Deficiency Syndrome of Myhre (2); Triphalangeal Thumb (5); Distal Symphalangism (3); Synpolydactyly 2 (1); Metaphyseal Acroscyphodysplasia (1); Keutel Syndrome (1); Heart-Hand Syndrome, Slovenian Type (1); Complex Camptosynpolydactyly (1); Richieri Costa-Pereira Syndrome (1); Zimmerman Laband Syndrome (4); Holoprosencephaly, Ectrodactyly, and Bilateral Cleft Lip/Palate (1); Microcephaly with Mental Retardation and Digital Anomalies (1)
Evidence codes: ISO sequence orthology

Genes annotated directly (11):
- Adamtsl2 (ADAMTS-like 2): ISO from CTD PMID:18677313
- Ep300 (E1A binding protein p300): ISO from ClinVar PMID:25741868
- Hoxa13 (homeobox A13): ISO PMID:9020844
- L1cam (L1 cell adhesion molecule): ISO from CTD PMID:7920660
- Lmna (lamin A): ISO from CTD PMID:15996213
- Ogt (O-linked N-acetylglucosamine (GlcNAc) transferase (UDP-N-acetylglucosamine:polypeptide-N-acetylglucosaminyl transferase)): ISO from ClinVar PMID:25741868
- Pax3 (paired box 3): ISO from CTD PMID:14556253
- Pthlh (parathyroid hormone-like peptide): ISO from CTD PMID:20170896
- Sox9 (SRY (sex determining region Y)-box 9): ISO from CTD PMID:19639023
- Tfap2b (transcription factor AP-2 beta): ISO from CTD PMID:10802654
- Trp63 (transformation related protein 63): ISO from CTD PMID:11462173

Further genes annotated to more specific terms (80):
- Arid1a (AT-rich interaction domain 1A)
- Arid1b (AT-rich interaction domain 1B)
- Arid2 (AT-rich interaction domain 2)
- Atp6v1b2 (ATPase, H+ transporting, lysosomal V1 subunit B2)
- Atp6v1c1 (ATPase, H+ transporting, lysosomal V1 subunit C1)
- Bcl10 (B cell leukemia/lymphoma 10)
- Bhlha9 (basic helix-loop-helix family, member a9)
- Bicra (BRD4 interacting chromatin remodeling complex associated protein)
- Cdh1 (cadherin 1)
- Cdh11 (cadherin 11)
- Cdh3 (cadherin 3)
- Chd7 (chromodomain helicase DNA binding protein 7)
- Clcf1 (cardiotrophin-like cytokine factor 1)
- Cntnap1 (contactin associated protein-like 1)
- Crlf1 (cytokine receptor-like factor 1)
- Dchs1 (dachsous cadherin related 1)
- Dlx5 (distal-less homeobox 5)
- Dpf2 (double PHD fingers 2)
- Eif4a3 (eukaryotic translation initiation factor 4A3)
- Ezh2 (enhancer of zeste 2 polycomb repressive complex 2 subunit)
- Fance (Fanconi anemia, complementation group E)
- Fat4 (FAT atypical cadherin 4)
- Fbln1 (fibulin 1)
- Fgd1 (FYVE, RhoGEF and PH domain containing 1)
- Fgf16 (fibroblast growth factor 16)
- Fgfr1 (fibroblast growth factor receptor 1)
- Fgfr3 (fibroblast growth factor receptor 3)
- Flna (filamin, alpha)
- Galnt13 (polypeptide N-acetylgalactosaminyltransferase 13)
- Gdf5 (growth differentiation factor 5)
- Gigyf1 (GRB10 interacting GYF protein 1)
- Gjb2 (gap junction protein, beta 2)
- Hoxd13 (homeobox D13)
- Hyls1 (HYLS1, centriolar and ciliogenesis associated)
- Ints1 (integrator complex subunit 1)
- Kcnh1 (potassium voltage-gated channel, subfamily H (eag-related), member 1)
- Kcnn3 (potassium intermediate/small conductance calcium-activated channel, subfamily N, member 3)
- Kdm8 (lysine (K)-specific demethylase 8)
- Kif7 (kinesin family member 7)
- Klhl7 (kelch-like 7)
- Kynu (kynureninase)
- Lmbr1 (limb region 1)
- Ltbp3 (latent transforming growth factor beta binding protein 3)
- Map3k7 (mitogen-activated protein kinase kinase kinase 7)
- Met (met proto-oncogene, receptor tyrosine kinase)
- Mgp (matrix Gla protein)
- Mid1 (midline 1)
- Mybpc1 (myosin binding protein C, slow-type)
- Mylpf (myosin light chain, phosphorylatable, fast skeletal muscle)
- Nod2 (nucleotide-binding oligomerization domain containing 2)
- Nog (noggin)
- Nsd1 (nuclear receptor-binding SET-domain protein 1)
- Ofd1 (OFD1, centriole and centriolar satellite protein)
- Opa1 (OPA1, mitochondrial dynamin like GTPase)
- Pde4d (phosphodiesterase 4D, cAMP specific)
- Piezo2 (piezo-type mechanosensitive ion channel component 2)
- Plin4 (perilipin 4)
- Prg4 (proteoglycan 4 (megakaryocyte stimulating factor, articular superficial zone protein))
- Pth1r (parathyroid hormone 1 receptor)
- Rbbp8 (retinoblastoma binding protein 8, endonuclease)
- Ror2 (receptor tyrosine kinase-like orphan receptor 2)
- Sall1 (spalt like transcription factor 1)
- Sall4 (spalt like transcription factor 4)
- Setbp1 (SET binding protein 1)
- Sh3pxd2b (SH3 and PX domains 2B)
- Smad4 (SMAD family member 4)
- Smarca2 (SWI/SNF related BAF chromatin remodeling complex subunit ATPase 2)
- Smarca4 (SWI/SNF related, matrix associated, actin dependent regulator of chromatin, subfamily a, member 4)
- Smarcb1 (SWI/SNF related BAF chromatin remodeling complex subunit B1)
- Smarcc2 (SWI/SNF related BAF chromatin remodeling complex subunit C2)
- Smarcd1 (SWI/SNF related BAF chromatin remodeling complex subunit D1)
- Smarce1 (SWI/SNF related BAF chromatin remodeling complex subunit E1)
- Sox11 (SRY (sex determining region Y)-box 11)
- Sox4 (SRY (sex determining region Y)-box 4)
- Specc1l (sperm antigen with calponin homology and coiled-coil domains 1-like)
- Tbc1d24 (TBC1 domain family, member 24)
- Tgds (TDP-glucose 4,6-dehydratase)
- Tpm2 (tropomyosin 2, beta)
- Trps1 (transcriptional repressor GATA binding 1)
- Wnt7a (WNT family member 7A)
